EMBL GEMs Candidimonas bauzanensis CGMCC 1 10190: Purine and Pyrimidine Biosynthesis
Organism: Candidimonas bauzanensis CGMCC 1 10190
22 reactions and 21 genes.
The model file names no subsystems; reactions are grouped by the subsystem or pathway that their identifiers have in BiGG, VMH, KEGG or MetaCyc, so a group may be only a fragment of its pathway.

- L-Aspartate + GTP + IMP => N6-(1,2-Dicarboxyethyl)-AMP + GDP + 2 H+ + Phosphate in the cytosol. Adenylosuccinate synthase (EC 6.3.4.4), encoded by WP_073101364.1.
- N6-(1,2-Dicarboxyethyl)-AMP <=> AMP + Fumarate in the cytosol. Adenylsuccinate lyase (EC 4.3.2.2), encoded by WP_073101528.1.
- (S)-2-[5-Amino-1-(5-phospho-D-ribosyl)imidazole-4-carboxamido]succinate <=> 5-Amino-1-(5-Phospho-D-ribosyl)imidazole-4-carboxamide + Fumarate in the cytosol. Adenylosuccinate lyase (EC 4.3.2.2), encoded by WP_073101528.1.
- 10-Formyltetrahydrofolate + 5-Amino-1-(5-Phospho-D-ribosyl)imidazole-4-carboxamide <=> 5-Formamido-1-(5-phospho-D-ribosyl)imidazole-4-carboxamide + 5,6,7,8-Tetrahydrofolate in the cytosol. Phosphoribosylaminoimidazolecarboxamide formyltransferase (EC 2.1.2.3), encoded by WP_073103541.1.
- H2O + IMP <=> 5-Formamido-1-(5-phospho-D-ribosyl)imidazole-4-carboxamide in the cytosol. IMP cyclohydrolase (EC 3.5.4.10), encoded by WP_073103541.1.
- 10-Formyltetrahydrofolate + N1-(5-Phospho-D-ribosyl)glycinamide <=> N2-Formyl-N1-(5-phospho-D-ribosyl)glycinamide + H+ + 5,6,7,8-Tetrahydrofolate in the cytosol. Phosphoribosylglycinamide formyltransferase (EC 2.1.2.2), encoded by WP_073104104.1.
- ATP + N2-Formyl-N1-(5-phospho-D-ribosyl)glycinamide + L-Glutamine + H2O => ADP + 2-(Formamido)-N1-(5-phospho-D-ribosyl)acetamidine + L-Glutamate + H+ + Phosphate in the cytosol. Phosphoribosylformylglycinamidine synthase (EC 6.3.5.3), encoded by WP_073104614.1 or WP_073105222.1.
- ATP + 2-(Formamido)-N1-(5-phospho-D-ribosyl)acetamidine => ADP + 5-amino-1-(5-phospho-D-ribosyl)imidazole + 2 H+ + Phosphate in the cytosol. Phosphoribosylaminoimidazole synthase (EC 6.3.3.1), encoded by WP_073105480.1.
- L-Aspartate + Carbamoyl phosphate => N-Carbamoyl-L-aspartate + H+ + Phosphate in the cytosol. Aspartate carbamoyltransferase (EC 2.1.3.2), encoded by WP_073101164.1.
- (S)-Dihydroorotate + H2O <=> N-Carbamoyl-L-aspartate + H+ in the cytosol. Dihydroorotase (EC 3.5.2.3), encoded by WP_073100878.1 or WP_073101164.1 or WP_084136266.1.
- ATP + L-Glutamine + H2O + UTP => ADP + CTP + L-Glutamate + 2 H+ + Phosphate in the cytosol. CTP synthase (glutamine) (EC 6.3.4.2), encoded by WP_073108940.1.
- (S)-Dihydroorotate + Ubiquinone-8 => Orotate + Ubiquinol-8 in the cytosol. Dihydoorotic acid dehydrogenase (quinone8), encoded by WP_073103577.1.
- Orotidine 5'-phosphate + Diphosphate <=> Orotate + 5-Phospho-alpha-D-ribose 1-diphosphate in the cytosol. Orotate phosphoribosyltransferase (EC 2.4.2.10), encoded by WP_073102571.1.
- L-Glutamine + H2O + 5-Phospho-alpha-D-ribose 1-diphosphate => L-Glutamate + Diphosphate + 5-Phospho-beta-D-ribosylamine in the cytosol. Glutamine phosphoribosyldiphosphate amidotransferase (EC 2.4.2.14), encoded by WP_073103387.1.
- ATP + Glycine + 5-Phospho-beta-D-ribosylamine <=> ADP + N1-(5-Phospho-D-ribosyl)glycinamide + H+ + Phosphate in the cytosol. Phosphoribosylglycinamide synthase (EC 6.3.4.13), encoded by WP_073101555.1.
- ATP + Formate + N1-(5-Phospho-D-ribosyl)glycinamide => ADP + N2-Formyl-N1-(5-phospho-D-ribosyl)glycinamide + H+ + Phosphate in the cytosol. GAR transformylase-T (EC 2.1.2.-), encoded by WP_073107682.1.
- (S)-Dihydroorotate + Menaquinone 8 => Menaquinol 8 + Orotate in the cytosol. Dihydroorotic acid (menaquinone-8), encoded by WP_073103577.1.
- (S)-Dihydroorotate + O2 => Hydrogen peroxide + Orotate in the cytosol. Dihydoorotic acid dehydrogenase  irreversible (EC 1.3.99.11), encoded by WP_073103577.1.
- H2O + IMP + Nicotinamide adenine dinucleotide => H+ + Nicotinamide adenine dinucleotide - reduced + Xanthosine 5'-phosphate in the cytosol. IMP dehydrogenase (EC 1.1.1.205), encoded by WP_073101340.1 or WP_073104600.1.
- ATP + L-Glutamine + H2O + Xanthosine 5'-phosphate => AMP + L-Glutamate + GMP + 2 H+ + Diphosphate in the cytosol. GMP synthase (EC 6.3.5.2), encoded by WP_073104596.1.
- H+ + Orotidine 5'-phosphate => CO2 + UMP in the cytosol. Orotidine-5'-phosphate decarboxylase (EC 4.1.1.23), encoded by WP_073107833.1.
- 5-amino-1-(5-phospho-D-ribosyl)imidazole-4-carboxylate + L-Aspartate + ATP => (S)-2-[5-Amino-1-(5-phospho-D-ribosyl)imidazole-4-carboxamido]succinate + ADP + H+ + Phosphate in the cytosol. Phosphoribosylaminoimidazolesuccinocarboxamide synthase (EC 6.3.2.6), encoded by WP_073103476.1.